Naphthalene degradation - Pseudomonas aeruginosa SCV20265
KEGG pathway paes00626
Organism: Pseudomonas aeruginosa SCV20265 (Prokaryotes > Bacteria > other Gammaproteobacteria > Pseudomonas)
Derived from the reference map by orthology, which does not show that the pathway is active here.
Class: Metabolism > Xenobiotics biodegradation and metabolism

Reactions:
  1-Hydroxymethylnaphthalene => 1-Naphthaldehyde. 1-Hydroxymethylnaphthalene + NAD+ <=> 1-Naphthaldehyde + NADH + H+ (R06917, EC 1.1.1.1). Catalysed by S-(hydroxymethyl)glutathione dehydrogenase / alcohol dehydrogenase: SCV20265_1426; alcohol dehydrogenase, propanol-preferring: SCV20265_6158.
  (2-Naphthyl)methanol => 2-Naphthaldehyde. (2-Naphthyl)methanol + NAD+ <=> 2-Naphthaldehyde + NADH + H+ (R06927, EC 1.1.1.1). Catalysed by S-(hydroxymethyl)glutathione dehydrogenase / alcohol dehydrogenase: SCV20265_1426; alcohol dehydrogenase, propanol-preferring: SCV20265_6158.
